Primary bile acid biosynthesis in unclassified Oscillibacter (metagenomic species pangenome msp_1282)
Subsystem of Gut microbiome atlas model msp_1282, a genome-scale metabolic model of unclassified Oscillibacter (metagenomic species pangenome msp_1282). It holds 4 reactions.
The model file names no subsystems; reactions are grouped by the subsystem or pathway that their identifiers have in BiGG, VMH, KEGG or MetaCyc, so a group may be only a fragment of its pathway.

reaction | equation | compartment | EC | gene rule | PMID
Taurocholate amidohydrolase | H2O + Taurocholate <-> Taurine + Cholate | cytosol | 3.5.1.24 | - | -
chenodeoxycholoyltaurine amidohydrolase | H2O + Taurochenodeoxycholate <-> Taurine + Chenodiol | cytosol | 3.5.1.24, 3.5.1.74 | - | -
Glycochenodeoxycholate amidohydrolase | H2O + Glycochenodeoxycholate <-> Glycine + Chenodiol | cytosol | 3.5.1.24 | - | -
Glycocholate amidohydrolase | H2O + Glycocholate <-> Glycine + Cholate | cytosol | 3.5.1.24 | - | -